MapMan bin: Nucleotide metabolism > deoxynucleotides
Species: Helianthus annuus
Database: MapMan bin assignment (PLAZA 5.0)
Identifier: 6.3
Parent bin: Nucleotide metabolism
Child terms with annotated genes: Nucleotide metabolism > deoxynucleotides > biosynthesis (8); Nucleotide metabolism > deoxynucleotides > salvage pathway (17); Nucleotide metabolism > deoxynucleotides > catabolism (4)

Nucleotide metabolism > deoxynucleotides > biosynthesis (8):
- HanXRQChr03g0073361
- HanXRQChr09g0253961
- HanXRQChr12g0359421
- HanXRQChr13g0426581
- HanXRQChr14g0450761
- HanXRQChr15g0474901
- HanXRQChr15g0486871
- HanXRQChr15g0493531

Nucleotide metabolism > deoxynucleotides > salvage pathway (17):
- HanXRQChr01g0017621
- HanXRQChr03g0083451
- HanXRQChr04g0126691
- HanXRQChr05g0130941
- HanXRQChr05g0138221
- HanXRQChr05g0142761
- HanXRQChr08g0207961
- HanXRQChr09g0260531
- HanXRQChr10g0305081
- HanXRQChr11g0326071
- HanXRQChr11g0328161
- HanXRQChr11g0344101
- HanXRQChr14g0428161
- HanXRQChr14g0450941
- HanXRQChr15g0477641
- HanXRQChr16g0497911
- HanXRQChr17g0534831

Nucleotide metabolism > deoxynucleotides > catabolism (4):
HanXRQChr05g0151891, HanXRQChr08g0223611, HanXRQChr12g0368591, HanXRQChr13g0408701
